A KEGG organism pathway
Organism: Nocardioides panacis (Prokaryotes > Bacteria > Actinomycetota > Nocardioides)
Genes are placed on KEGG's reference pathway by orthology. The organism may not use every step.

Reaction sequence 1
1) 3-Phospho-D-glycerate => 3-Phosphonooxypyruvate. 3-Phospho-D-glycerate + NAD+ <=> 3-Phosphonooxypyruvate + NADH + H+ (R01513, EC 1.1.1.95). Catalysed by D-3-phosphoglycerate dehydrogenase / 2-oxoglutarate reductase: serA (KRR39_04030), serA (KRR39_21440).
2) 3-Phosphonooxypyruvate => O-Phospho-L-serine. O-Phospho-L-serine + 2-Oxoglutarate <=> 3-Phosphonooxypyruvate + L-Glutamate (R04173, EC 2.6.1.52). Catalysed by phosphoserine aminotransferase: serC (KRR39_23490).
3) O-Phospho-L-serine => L-Serine. O-Phospho-L-serine + H2O <=> L-Serine + Orthophosphate (R00582, EC 3.1.3.3). Catalysed by phosphoserine phosphatase: serB (KRR39_07690).

Reaction sequence 2 (genes listed for only part of it)
1) D-Ribulose 5-phosphate + Formaldehyde => D-arabino-Hex-3-ulose 6-phosphate. Reaction R05338. No gene is listed for this step.
2) D-arabino-Hex-3-ulose 6-phosphate => D-Fructose 6-phosphate. Reaction R05339. No gene is listed for this step.
3) D-Fructose 6-phosphate => D-Fructose 1,6-bisphosphate. ATP + D-Fructose 6-phosphate <=> ADP + D-Fructose 1,6-bisphosphate (R00756, EC 2.7.1.11). Catalysed by ATP-dependent phosphofructokinase / diphosphate-dependent phosphofructokinase: KRR39_12020.
4) D-Fructose 1,6-bisphosphate <=> D-Glyceraldehyde 3-phosphate. D-Fructose 1,6-bisphosphate <=> Glycerone phosphate + D-Glyceraldehyde 3-phosphate (R01068, EC 4.1.2.13). Catalysed by fructose-bisphosphate aldolase, class I: KRR39_20435; fructose-bisphosphate aldolase, class II: fbaA (KRR39_21875).

Further reactions
Glycine => L-Serine. 5,10-Methylenetetrahydrofolate + Glycine + H2O <=> Tetrahydrofolate + L-Serine (R00945, EC 2.1.2.1). Catalysed by glycine hydroxymethyltransferase: KRR39_06105.
2-Phospho-D-glycerate <=> Phosphoenolpyruvate. 2-Phospho-D-glycerate <=> Phosphoenolpyruvate + H2O (R00658, EC 4.2.1.11). Catalysed by enolase 1/2/3: eno (KRR39_00460).
Oxaloacetate => (S)-Malate. (S)-Malate + NAD+ <=> Oxaloacetate + NADH + H+ (R00342, EC 1.1.1.37). Catalysed by malate dehydrogenase: KRR39_15115.
Acetate <=> Acetyl phosphate. ATP + Acetate <=> ADP + Acetyl phosphate (R00315, EC 2.7.2.1). Catalysed by acetate kinase: KRR39_05640.
Acetyl phosphate <=> Acetyl-CoA. Acetyl-CoA + Orthophosphate <=> CoA + Acetyl phosphate (R00230, EC 2.3.1.8). Catalysed by phosphate acetyltransferase: pta (KRR39_05645).
Acetate <=> Acetyl-CoA. ATP + Acetate + CoA <=> AMP + Diphosphate + Acetyl-CoA (R00235, EC 6.2.1.1). Catalysed by acetyl-CoA synthetase: acs (KRR39_18695).
(2S)-2-Phospholactate => (2S)-Lactyl-2-diphospho-5'-guanosine. (2S)-2-Phospholactate + GTP <=> (2S)-Lactyl-2-diphospho-5'-guanosine + Diphosphate (R09397, EC 2.7.7.68). Catalysed by 2-phospho-L-lactate/phosphoenolpyruvate guanylyltransferase: cofC (KRR39_04245).
(2S)-Lactyl-2-diphospho-5'-guanosine + 7,8-Didemethyl-8-hydroxy-5-deazariboflavin => Coenzyme F420-0. 7,8-Didemethyl-8-hydroxy-5-deazariboflavin + (2S)-Lactyl-2-diphospho-5'-guanosine <=> Coenzyme F420-0 + GMP (R09398, EC 2.7.8.28). Catalysed by LPPG:FO 2-phospho-L-lactate transferase: cofD (KRR39_14595).
(2R)-3-Sulfolactate => 3-Sulfopyruvate. (2R)-3-Sulfolactate + NAD+ <=> 3-Sulfopyruvate + NADH + H+ (R07136, EC 1.1.1.37). Catalysed by malate dehydrogenase: KRR39_15115.
Trimethylamine => 2-(Methylthio)ethanesulfonate. Trimethylamine + Coenzyme M <=> 2-(Methylthio)ethanesulfonate + Dimethylamine (R09124, EC 2.1.1.250). Catalysed by trimethylamine---corrinoid protein Co-methyltransferase: KRR39_11650.
D-Fructose 1,6-bisphosphate => D-Fructose 6-phosphate. D-Fructose 1,6-bisphosphate + H2O <=> D-Fructose 6-phosphate + Orthophosphate (R00762, EC 3.1.3.11). Catalysed by fructose-1,6-bisphosphatase II: glpX (KRR39_00730).
L-Serine => 5,10-Methylenetetrahydromethanopterin. L-Serine + 5,6,7,8-Tetrahydromethanopterin <=> 5,10-Methylenetetrahydromethanopterin + Glycine + H2O (R09099, EC 2.1.2.1). Catalysed by glycine hydroxymethyltransferase: KRR39_06105.
2-Phospho-D-glycerate <=> 3-Phospho-D-glycerate (R01518, EC 5.4.2.11). Catalysed by 2,3-bisphosphoglycerate-dependent phosphoglycerate mutase: KRR39_10760, KRR39_22925.
Phosphoenolpyruvate => Enolpyruvoyl-2-diphospho-5'-guanosine. Phosphoenolpyruvate + GTP <=> Enolpyruvoyl-2-diphospho-5'-guanosine + Diphosphate (R12646, EC 2.7.7.105). Catalysed by 2-phospho-L-lactate/phosphoenolpyruvate guanylyltransferase: cofC.
Enolpyruvoyl-2-diphospho-5'-guanosine + 7,8-Didemethyl-8-hydroxy-5-deazariboflavin => Dehydro coenzyme F420-0. Enolpyruvoyl-2-diphospho-5'-guanosine + 7,8-Didemethyl-8-hydroxy-5-deazariboflavin <=> GMP + Dehydro coenzyme F420-0 (R12648, EC 2.7.8.28). Catalysed by LPPG:FO 2-phospho-L-lactate transferase: cofD.
Formate => CO2. Formate + NAD+ <=> H+ + CO2 + NADH (R00519, EC 1.17.1.9). Catalysed by formate dehydrogenase major subunit: fdhF (KRR39_09885); formate dehydrogenase iron-sulfur subunit: KRR39_09880; formate dehydrogenase subunit delta: KRR39_09890; formate dehydrogenase subunit gamma: KRR39_09875.
Pyruvate => Phosphoenolpyruvate. ATP + Pyruvate + H2O <=> AMP + Phosphoenolpyruvate + Orthophosphate (R00199, EC 2.7.9.2). Catalysed by pyruvate, water dikinase: ppsA (KRR39_17865).
Formaldehyde => Formate. Formaldehyde + NAD+ + H2O <=> Formate + NADH + H+ (R00604, EC 1.2.1.46). Catalysed by glutathione-independent formaldehyde dehydrogenase: KRR39_01880, fdhA (KRR39_09500).
Formaldehyde => Formate + Methanol. 2 Formaldehyde + H2O <=> Formate + Methanol (R00614, EC 1.2.98.1). Catalysed by formaldehyde dismutase / methanol dehydrogenase: mdo (KRR39_16410).

The pathway described above: Methane metabolism - Nocardioides panacis
KEGG pathway nps00680
Class: Metabolism > Energy metabolism

Methane is metabolized principally by methanotrophs and methanogens in the global carbon cycle. Methanotrophs consume methane as the only source of carbon, while methanogens produce methane as a metabolic byproduct. Methylotrophs, which are microorganisms that can obtain energy for growth by oxidizing one-carbon compounds, such as methanol and methane, are situated between methanotrophs and methanogens. Methanogens can obtain energy for growth by converting a limited number of substrates to methane under anaerobic conditions. Three types of methanogenic pathways are known: CO2 to methane, methanol to methane, and acetate to methane. Methanogens use 2-mercaptoethanesulfonate (CoM; coenzyme M) as the terminal methyl carrier in methanogenesis and have four enzymes for CoM biosynthesis. Coenzyme B-Coenzyme M heterodisulfide reductase (Hdr), requiring for the final reaction steps of methanogenic pathway, is divided into two types: cytoplasmic HdrABC in most methanogens and membrane-bound HdrED in Methanosarcina species. In methanotrophs and methyltrophs methane is oxidized to form formaldehyde, which is at the diverging point for further oxidation to CO2 for energy source and assimilation for biosynthesis. There are three pathways that convert formaldehyde to C2 or C3 compounds: serine pathway, ribulose monophosphate pathway, and xylulose monophosphate pathway. The first two pathways are found in prokaryotes and the third is found in yeast. As a special case of methylotrophs, various amines can be used as carbon sources in trimethylamine metabolism.

Modules complete in this genome
Serine biosynthesis, glycerate-3P => serine (M00020)
